L-lysine biosynthesis via DAP pathway in Candidatus Pseudothioglobus singularis PS1

Class: Amino-acid biosynthesis. Proteins placed by automatic annotation (unreviewed entries).

Sub-pathway: (S)-tetrahydrodipicolinate from L-aspartate
Step 2 of 4: aspartate-semialdehyde dehydrogenase (EC 1.2.1.11). Genes: asd (W908_07425, A0A0M4LHM7)
  L-aspartate 4-semialdehyde + phosphate + NADP(+) = 4-phospho-L-aspartate + NADPH + H(+) [RHEA:24284]
Step 3 of 4: 4-hydroxy-tetrahydrodipicolinate synthase (EC 4.3.3.7). Genes: dapA (W908_02095, A0A0M5KRM7)
  L-aspartate 4-semialdehyde + pyruvate = (2S,4S)-4-hydroxy-2,3,4,5-tetrahydrodipicolinate + H2O + H(+) [RHEA:34171]
Step 4 of 4: 4-hydroxy-tetrahydrodipicolinate reductase (EC 1.17.1.8). Genes: dapB (W908_06650, A0A0M4LHE2)
  (S)-2,3,4,5-tetrahydrodipicolinate + NAD(+) + H2O = (2S,4S)-4-hydroxy-2,3,4,5-tetrahydrodipicolinate + NADH + H(+) [RHEA:35323]
  (S)-2,3,4,5-tetrahydrodipicolinate + NADP(+) + H2O = (2S,4S)-4-hydroxy-2,3,4,5-tetrahydrodipicolinate + NADPH + H(+) [RHEA:35331]

Sub-pathway: LL-2,6-diaminopimelate from (S)-tetrahydrodipicolinate (succinylase route)
Step 1 of 3: 2,3,4,5-tetrahydropyridine-2,6-dicarboxylate N-succinyltransferase (EC 2.3.1.117). Genes: dapD (W908_07980, A0A0M5KWH5)
  (S)-2,3,4,5-tetrahydrodipicolinate + succinyl-CoA + H2O = (S)-2-succinylamino-6-oxoheptanedioate + CoA [RHEA:17325]
Step 3 of 3: succinyl-diaminopimelate desuccinylase (EC 3.5.1.18). Genes: dapE (W908_02085, A0A0M3T1Q8)
  N-succinyl-(2S,6S)-2,6-diaminopimelate + H2O = (2S,6S)-2,6-diaminopimelate + succinate [RHEA:22608]

Sub-pathway: DL-2,6-diaminopimelate from LL-2,6-diaminopimelate
Step 1 of 1: diaminopimelate epimerase (EC 5.1.1.7). Genes: dapF (W908_04235, A0A0M4LFE3)
  (2S,6S)-2,6-diaminopimelate = meso-2,6-diaminopimelate [RHEA:15393]

Sub-pathway: L-lysine from DL-2,6-diaminopimelate
Step 1 of 1: diaminopimelate decarboxylase (EC 4.1.1.20). Genes: lysA (W908_00725, A0A0M4LFE0)
  meso-2,6-diaminopimelate + H(+) = L-lysine + CO2 [RHEA:15101]
